Organism: Carica papaya
Source: MapMan bin assignment (PLAZA 5.0)

Genes assigned to this bin (1):
- Cpa.g.sc13.218

MapMan bin: RNA biosynthesis > RNA polymerase II-dependent transcription > transcription co-activation > MEDIATOR complex > middle module > component MED31
Identifier: 15.3.4.4.2.6
Parent bin: RNA biosynthesis > RNA polymerase II-dependent transcription > transcription co-activation > MEDIATOR complex > middle module
